# Ubiquinone and other terpenoid-quinone biosynthesis - Panicum hallii (Hall's panicgrass)
KEGG pathway phai00130
Organism: Panicum hallii (Hall's panicgrass) (Eukaryotes > Plants > Monocots > Grass family)
Derived from the reference map by orthology, which does not show that the pathway is active here.
Class: Metabolism > Metabolism of cofactors and vitamins

Tocopherol/tocotorienol biosynthesis, homogentisate + phytyl/geranylgeranyl-PP => tocopherol/tocotorienol (module M00112, complete in this genome)
1. Phytyl diphosphate + Homogentisate => 2-Methyl-6-phytylquinol. Phytyl diphosphate + Homogentisate <=> 2-Methyl-6-phytylquinol + Diphosphate + CO2 (R07500, EC 2.5.1.115). Catalysed by homogentisate phytyltransferase / homogentisate geranylgeranyltransferase: 112889148, 112890206.
2. 2-Methyl-6-phytylquinol => 2,3-Dimethyl-5-phytylquinol. 2-Methyl-6-phytylquinol + S-Adenosyl-L-methionine <=> 2,3-Dimethyl-5-phytylquinol + S-Adenosyl-L-homocysteine (R07501, EC 2.1.1.295). Catalysed by MPBQ/MSBQ methyltransferase: 112884253.
3. 2,3-Dimethyl-5-phytylquinol <=> gamma-Tocopherol (R07502, EC 5.5.1.24). Catalysed by tocopherol cyclase: 112886331.
4. gamma-Tocopherol => alpha-Tocopherol. S-Adenosyl-L-methionine + gamma-Tocopherol <=> S-Adenosyl-L-homocysteine + alpha-Tocopherol (R07236, EC 2.1.1.95). Catalysed by tocopherol O-methyltransferase: 112881382.
5. From the product of step 1: 2-Methyl-6-phytylquinol <=> delta-Tocopherol (R07503, EC 5.5.1.24). Catalysed by tocopherol cyclase: 112886331.
6. delta-Tocopherol => beta-Tocopherol. delta-Tocopherol + S-Adenosyl-L-methionine <=> beta-Tocopherol + S-Adenosyl-L-homocysteine (R07504, EC 2.1.1.95). Catalysed by tocopherol O-methyltransferase: 112881382.
7. From the substrate of step 1: Geranylgeranyl diphosphate + Homogentisate => 6-Geranylgeranyl-2-methylbenzene-1,4-diol. Geranylgeranyl diphosphate + Homogentisate <=> Diphosphate + 6-Geranylgeranyl-2-methylbenzene-1,4-diol + CO2 (R10708, EC 2.5.1.116). Catalysed by homogentisate phytyltransferase / homogentisate geranylgeranyltransferase: 112889148, 112890206.
8. 6-Geranylgeranyl-2-methylbenzene-1,4-diol => 6-Geranylgeranyl-2,3-dimethylbenzene-1,4-diol. S-Adenosyl-L-methionine + 6-Geranylgeranyl-2-methylbenzene-1,4-diol <=> S-Adenosyl-L-homocysteine + 6-Geranylgeranyl-2,3-dimethylbenzene-1,4-diol (R10710, EC 2.1.1.295). Catalysed by MPBQ/MSBQ methyltransferase: 112884253.
9. 6-Geranylgeranyl-2,3-dimethylbenzene-1,4-diol => gamma-Tocotrienol. gamma-Tocotrienol <=> 6-Geranylgeranyl-2,3-dimethylbenzene-1,4-diol (R10624, EC 5.5.1.24). Catalysed by tocopherol cyclase: 112886331.
10. gamma-Tocotrienol => alpha-Tocotrienol. S-Adenosyl-L-methionine + gamma-Tocotrienol <=> S-Adenosyl-L-homocysteine + alpha-Tocotrienol (R10491, EC 2.1.1.95). Catalysed by tocopherol O-methyltransferase: 112881382.
11. From the product of step 7: 6-Geranylgeranyl-2-methylbenzene-1,4-diol => delta-Tocotrienol. delta-Tocotrienol <=> 6-Geranylgeranyl-2-methylbenzene-1,4-diol (R10623, EC 5.5.1.24). Catalysed by tocopherol cyclase: 112886331.
12. delta-Tocotrienol => beta-Tocotrienol. S-Adenosyl-L-methionine + delta-Tocotrienol <=> S-Adenosyl-L-homocysteine + beta-Tocotrienol (R10492, EC 2.1.1.95). Catalysed by tocopherol O-methyltransferase: 112881382.

Phylloquinone biosynthesis, chorismate (+ phytyl-PP) => phylloquinol (module M00932, complete in this genome)
1. Chorismate <=> Isochorismate (R01717, EC 5.4.4.2). Catalysed by menaquinone-specific isochorismate synthase: 112883135; isochorismate synthase / 2-succinyl-5-enolpyruvyl-6-hydroxy-3-cyclohexene-1-carboxylate synthase / 2-succinyl-6-hydroxy-2,4-cyclohexadiene-1-carboxylate synthase / o-succinylbenzoate synthase: 112893416.
2. Isochorismate => 2-Succinyl-5-enolpyruvyl-6-hydroxy-3-cyclohexene-1-carboxylate. Isochorismate + 2-Oxoglutarate <=> 2-Succinyl-5-enolpyruvyl-6-hydroxy-3-cyclohexene-1-carboxylate + CO2 (R08165, EC 2.2.1.9). Catalysed by isochorismate synthase / 2-succinyl-5-enolpyruvyl-6-hydroxy-3-cyclohexene-1-carboxylate synthase / 2-succinyl-6-hydroxy-2,4-cyclohexadiene-1-carboxylate synthase / o-succinylbenzoate synthase: 112893416.
3. 2-Succinyl-5-enolpyruvyl-6-hydroxy-3-cyclohexene-1-carboxylate => (1R,6R)-6-Hydroxy-2-succinylcyclohexa-2,4-diene-1-carboxylate. 2-Succinyl-5-enolpyruvyl-6-hydroxy-3-cyclohexene-1-carboxylate <=> (1R,6R)-6-Hydroxy-2-succinylcyclohexa-2,4-diene-1-carboxylate + Pyruvate (R08166, EC 4.2.99.20). Catalysed by isochorismate synthase / 2-succinyl-5-enolpyruvyl-6-hydroxy-3-cyclohexene-1-carboxylate synthase / 2-succinyl-6-hydroxy-2,4-cyclohexadiene-1-carboxylate synthase / o-succinylbenzoate synthase: 112893416.
4. (1R,6R)-6-Hydroxy-2-succinylcyclohexa-2,4-diene-1-carboxylate => 2-Succinylbenzoate. 2-Succinylbenzoate + H2O <=> (1R,6R)-6-Hydroxy-2-succinylcyclohexa-2,4-diene-1-carboxylate (R04031, EC 4.2.1.113). Catalysed by isochorismate synthase / 2-succinyl-5-enolpyruvyl-6-hydroxy-3-cyclohexene-1-carboxylate synthase / 2-succinyl-6-hydroxy-2,4-cyclohexadiene-1-carboxylate synthase / o-succinylbenzoate synthase: 112893416.
5. 2-Succinylbenzoate => 2-Succinylbenzoyl-CoA. ATP + 2-Succinylbenzoate + CoA <=> AMP + Diphosphate + 2-Succinylbenzoyl-CoA (R04030, EC 6.2.1.26). Catalysed by o-succinylbenzoate---CoA ligase: 112896487.
6. 2-Succinylbenzoyl-CoA <=> 1,4-Dihydroxy-2-naphthoyl-CoA. 2-Succinylbenzoyl-CoA <=> 1,4-Dihydroxy-2-naphthoyl-CoA + H2O (R07263, EC 4.1.3.36). Catalysed by naphthoate synthase: 112891807.
7. 1,4-Dihydroxy-2-naphthoyl-CoA => 1,4-Dihydroxy-2-naphthoate. 1,4-Dihydroxy-2-naphthoyl-CoA + H2O <=> 1,4-Dihydroxy-2-naphthoate + CoA (R07262, EC 3.1.2.28). Catalysed by 1,4-dihydroxy-2-naphthoyl-CoA hydrolase: 112873916, 112873918, 112886480, 112887472, 112888076.
8. 1,4-Dihydroxy-2-naphthoate => 2-Carboxy-1,4-naphthoquinone. Reaction R12254. No gene is listed for this step.
9. 2-Carboxy-1,4-naphthoquinone + Phytyl diphosphate => 2-Phytyl-1,4-naphthoquinone. Phytyl diphosphate + 2-Carboxy-1,4-naphthoquinone <=> 2-Phytyl-1,4-naphthoquinone + Diphosphate + CO2 (R12255, EC 2.5.1.130). Catalysed by 2-carboxy-1,4-naphthoquinone phytyltransferase: 112875661.
10. 2-Phytyl-1,4-naphthoquinone => Demethylphylloquinol. 2-Phytyl-1,4-naphthoquinone + NADPH + H+ <=> Demethylphylloquinol + NADP+ (R11061, EC 1.6.5.12). Catalysed by demethylphylloquinone reductase: 112889324.
11. Demethylphylloquinol => Phylloquinol. Demethylphylloquinol + S-Adenosyl-L-methionine <=> Phylloquinol + S-Adenosyl-L-homocysteine (R04994, EC 2.1.1.329). Catalysed by demethylphylloquinol methyltransferase: 112900296.

Plastoquinone biosynthesis, homogentisate + solanesyl-PP => plastoquinol (module M00933, complete in this genome)
1. Homogentisate + all-trans-Nonaprenyl diphosphate => 2-Methyl-6-solanyl-1,4-benzoquinol. Homogentisate + all-trans-Nonaprenyl diphosphate <=> 2-Methyl-6-solanyl-1,4-benzoquinol + Diphosphate + CO2 (R08782, EC 2.5.1.117). Catalysed by homogentisate solanesyltransferase: 112879693.
2. 2-Methyl-6-solanyl-1,4-benzoquinol => Plastoquinol-9. S-Adenosyl-L-methionine + 2-Methyl-6-solanyl-1,4-benzoquinol <=> S-Adenosyl-L-homocysteine + Plastoquinol-9 (R10709, EC 2.1.1.295). Catalysed by MPBQ/MSBQ methyltransferase: 112884253.

Ubiquinone biosynthesis, eukaryotes, 4-hydroxybenzoate + polyprenyl-PP => ubiquinone (module M00128, partly present)
1. 4-Hydroxybenzoate + all-trans-Polyprenyl diphosphate => 4-Hydroxy-3-polyprenylbenzoate. all-trans-Polyprenyl diphosphate + 4-Hydroxybenzoate <=> 4-Hydroxy-3-polyprenylbenzoate + Diphosphate (R05000, EC 2.5.1.39). Catalysed by 4-hydroxybenzoate polyprenyltransferase: 112879070, 112890101, 112890507.
2. 4-Hydroxy-3-polyprenylbenzoate => 3,4-Dihydroxy-5-polyprenylbenzoate. 4-Hydroxy-3-polyprenylbenzoate + 2 Reduced [2Fe-2S] ferredoxin + Oxygen + 2 H+ <=> 3,4-Dihydroxy-5-polyprenylbenzoate + 2 Oxidized [2Fe-2S] ferredoxin + H2O (R08770, EC 1.14.15.45). Catalysed by 4-hydroxy-3-polyprenylbenzoate 5-hydroxylase / 2-methoxy-6-polyprenylphenol 4-hydroxylase: 112875176.
3. 3,4-Dihydroxy-5-polyprenylbenzoate => 3-Methoxy-4-hydroxy-5-polyprenylbenzoate. 3,4-Dihydroxy-5-polyprenylbenzoate + S-Adenosyl-L-methionine <=> 3-Methoxy-4-hydroxy-5-polyprenylbenzoate + S-Adenosyl-L-homocysteine (R08771, EC 2.1.1.114). Catalysed by polyprenyldihydroxybenzoate methyltransferase / 3-demethylubiquinol 3-O-methyltransferase: 112873851, 112891203.
4. 3-Methoxy-4-hydroxy-5-polyprenylbenzoate => 2-Polyprenyl-6-methoxyphenol. 3-Methoxy-4-hydroxy-5-polyprenylbenzoate <=> 2-Polyprenyl-6-methoxyphenol + CO2 (R08772, EC 4.1.1.130). Catalysed by 4-hydroxy-3-methoxy-5-polyprenylbenzoate decarboxylase: 112899269.
5. 2-Polyprenyl-6-methoxyphenol => 2-Methoxy-6-all-trans-polyprenyl-1,4-benzoquinol. 2-Polyprenyl-6-methoxyphenol + 2 Reduced [2Fe-2S] ferredoxin + Oxygen + 2 H+ <=> 2-Methoxy-6-all-trans-polyprenyl-1,4-benzoquinol + 2 Oxidized [2Fe-2S] ferredoxin + H2O (R13426, EC 1.14.15.46). Catalysed by 4-hydroxy-3-polyprenylbenzoate 5-hydroxylase / 2-methoxy-6-polyprenylphenol 4-hydroxylase: 112875176.
6. 2-Methoxy-6-all-trans-polyprenyl-1,4-benzoquinol => 5-Methoxy-2-methyl-3-(all-trans-polyprenyl)benzene-1,4-diol. S-Adenosyl-L-methionine + 2-Methoxy-6-all-trans-polyprenyl-1,4-benzoquinol <=> S-Adenosyl-L-homocysteine + 5-Methoxy-2-methyl-3-(all-trans-polyprenyl)benzene-1,4-diol (R09737, EC 2.1.1.201). Catalysed by 2-methoxy-6-polyprenyl-1,4-benzoquinol methylase: 112902237.
7. 5-Methoxy-2-methyl-3-(all-trans-polyprenyl)benzene-1,4-diol <=> 2-Polyprenyl-3-methyl-6-methoxy-1,4-benzoquinone. Reaction R13456. No gene is listed for this step.
8. 2-Polyprenyl-3-methyl-6-methoxy-1,4-benzoquinone => 2-Polyprenyl-3-methyl-5-hydroxy-6-methoxy-1,4-benzoquinone. Reaction R13408. No gene is listed for this step.
9. 2-Polyprenyl-3-methyl-5-hydroxy-6-methoxy-1,4-benzoquinone <=> Ubiquinone. 2-Polyprenyl-3-methyl-5-hydroxy-6-methoxy-1,4-benzoquinone + S-Adenosyl-L-methionine <=> Ubiquinone + S-Adenosyl-L-homocysteine (R08781, EC 2.1.1.64). Catalysed by polyprenyldihydroxybenzoate methyltransferase / 3-demethylubiquinol 3-O-methyltransferase: 112873851, 112891203.

Further reactions
- Phylloquinone => Phylloquinol. Phylloquinone + NADH + H+ <=> Phylloquinol + NAD+ (R03816, EC 1.6.5.2). Catalysed by NAD(P)H dehydrogenase (quinone): 112875614, 112880703, 112885034, 112885066, 112894475, 112896699, 112902263.
- Menaquinone => Menaquinol. Menaquinone + H+ + NADH <=> Menaquinol + NAD+ (R02964, EC 1.6.5.2). Catalysed by NAD(P)H dehydrogenase (quinone): 112875614, 112880703, 112885034, 112885066, 112894475, 112896699, 112902263.
- L-Tyrosine => 3-(4-Hydroxyphenyl)pyruvate. L-Tyrosine + 2-Oxoglutarate <=> 3-(4-Hydroxyphenyl)pyruvate + L-Glutamate (R00734, EC 2.6.1.5). Catalysed by tyrosine aminotransferase: 112885573, 112901542, 112902250, 112903204.
- 3-(4-Hydroxyphenyl)pyruvate => Homogentisate. 3-(4-Hydroxyphenyl)pyruvate + Oxygen <=> Homogentisate + CO2 (R02521, EC 1.13.11.27). Catalysed by 4-hydroxyphenylpyruvate dioxygenase: 112874603.
- 4-Coumarate => p-Coumaroyl-CoA. ATP + 4-Coumarate + CoA <=> AMP + Diphosphate + p-Coumaroyl-CoA (R01616, EC 6.2.1.12). Catalysed by 4-coumarate--CoA ligase: 112872651, 112873340, 112873868, 112873911, 112875974, 112876551, 112876699, 112876706, 112876886, 112877270, 112882716, 112885055, 112888989, 112893059, 112896929, 112897964, 112901377, 112903289, 112903314.
- 2-Hexaprenyl-3-methyl-5-hydroxy-6-methoxy-1,4-benzoquinone => Ubiquinone. 2-Hexaprenyl-3-methyl-5-hydroxy-6-methoxy-1,4-benzoquinone + S-Adenosyl-L-methionine <=> Ubiquinone-6 + S-Adenosyl-L-homocysteine (R02175, EC 2.1.1.64). Catalysed by polyprenyldihydroxybenzoate methyltransferase / 3-demethylubiquinol 3-O-methyltransferase: 112873851, 112891203.
- trans-Cinnamate => 4-Coumarate. trans-Cinnamate + [Reduced NADPH---hemoprotein reductase] + Oxygen <=> 4-Coumarate + [Oxidized NADPH---hemoprotein reductase] + H2O (R02253, EC 1.14.14.91). Catalysed by trans-cinnamate 4-monooxygenase: 112885850, 112894071, 112895823.
- S-Adenosyl-L-methionine + 3-Demethylubiquinone-9 <=> S-Adenosyl-L-homocysteine + Ubiquinone-9 (R07235, EC 2.1.1.64). Catalysed by polyprenyldihydroxybenzoate methyltransferase / 3-demethylubiquinol 3-O-methyltransferase: 112873851, 112891203.
- 2-Polyprenyl-6-methoxyphenol + Oxygen <=> 2-Polyprenyl-6-methoxy-1,4-benzoquinone + H2O (R08773, EC 1.14.13.-). Catalysed by 4-hydroxy-3-polyprenylbenzoate 5-hydroxylase / 2-methoxy-6-polyprenylphenol 4-hydroxylase: 112875176.
- 2-Polyprenyl-6-methoxy-1,4-benzoquinone + S-Adenosyl-L-methionine <=> 2-Polyprenyl-3-methyl-6-methoxy-1,4-benzoquinone + S-Adenosyl-L-homocysteine (R08774). Catalysed by 2-methoxy-6-polyprenyl-1,4-benzoquinol methylase: 112902237.

Modules complete in this genome
- Tocopherol/tocotorienol biosynthesis, homogentisate + phytyl/geranylgeranyl-PP => tocopherol/tocotorienol (M00112)
- Phylloquinone biosynthesis, chorismate (+ phytyl-PP) => phylloquinol (M00932)
- Plastoquinone biosynthesis, homogentisate + solanesyl-PP => plastoquinol (M00933)
